Phospholipid metabolism in Streptomyces populi

Class: Lipid metabolism. Proteins placed by automatic annotation (unreviewed entries).

Member: CDP-diacylglycerol--glycerol-3-phosphate 1-phosphatidyltransferase (EC 2.7.8.5). Genes: pgsA (CW362_37305, A0A2I0SDJ1)
  a CDP-1,2-diacyl-sn-glycerol + sn-glycerol 3-phosphate = a 1,2-diacyl-sn-glycero-3-phospho-(1'-sn-glycero-3'-phosphate) + CMP + H(+) [RHEA:12593]
Other members. Genes: CW362_31845 (A0A2I0SGE7)
